Organism: Plasmodium vivax Sal-1. Proteins placed by automatic annotation (unreviewed entries).

Sub-pathway: D-ribose 5-phosphate from D-ribulose 5-phosphate (non-oxidative stage)
Step 1 of 1: ribose-5-phosphate isomerase (EC 5.3.1.6). Genes: PVX_080515 (A5K9L2), PVX_212290 (A5KDM7)
  aldehydo-D-ribose 5-phosphate = D-ribulose 5-phosphate [RHEA:14657]

Sub-pathway: D-ribulose 5-phosphate from D-glucose 6-phosphate (oxidative stage)
Step 3 of 3: phosphogluconate dehydrogenase (NADP(+)-dependent, decarboxylating) (EC 1.1.1.44). Genes: PVX_117745 (A5K3L2)
  6-phospho-D-gluconate + NADP(+) = D-ribulose 5-phosphate + CO2 + NADPH [RHEA:10116]

Pathway: pentose phosphate pathway (carbohydrate degradation) in Plasmodium vivax Sal-1.
